Nucleotide salvage pathway in Cutibacterium acnes PA 12 1 R1
Subsystem of AGORA2 Cutibacterium acnes PA 12 1 R1, a genome-scale metabolic model of Cutibacterium acnes PA 12 1 R1, version 2.01. It holds 4 reactions and 5 genes.

reaction | equation | compartment | EC | gene rule | PMID
Adenine Phosphoribosyltransferase | Adenine + 5-Phospho-alpha-D-ribose 1-diphosphate => AMP + Diphosphate | cytosol | 2.4.2.7, 2.4.2.8 | Cutibacterium_acnes_PA_12_1_R1__.RAST.CDS.1205 | -
Guanine Phosphoribosyltransferase | Guanine + 5-Phospho-alpha-D-ribose 1-diphosphate => GMP + Diphosphate | cytosol | 2.4.2.22, 2.4.2.7, 2.4.2.8 | Cutibacterium_acnes_PA_12_1_R1__.RAST.CDS.288 or Cutibacterium_acnes_PA_12_1_R1__.RAST.CDS.661 | -
Hypoxanthine Phosphoribosyltransferase (Hypoxanthine) | Hypoxanthine + 5-Phospho-alpha-D-ribose 1-diphosphate => IMP + Diphosphate | cytosol | 2.4.2.8 | Cutibacterium_acnes_PA_12_1_R1__.RAST.CDS.288 | -
uracil phosphoribosyltransferase | 5-Phospho-alpha-D-ribose 1-diphosphate + uracil => Diphosphate + UMP | cytosol | 2.4.2.9 | (Cutibacterium_acnes_PA_12_1_R1__.RAST.CDS.1033 or Cutibacterium_acnes_PA_12_1_R1__.RAST.CDS.2214) and Cutibacterium_acnes_PA_12_1_R1__.RAST.CDS.1033 | -